Organism: Lutimaribacter pacificus. Proteins placed by automatic annotation (unreviewed entries).

Other members. Genes: acpP (SAMN05444142_101983, A0A1H0ANM1)

Pathway: KDO(2)-lipid A biosynthesis (glycolipid biosynthesis) in Lutimaribacter pacificus.
